# Fanconi anemia pathway - Penicillium psychrofluorescens
KEGG pathway ppsf03460
Organism: Penicillium psychrofluorescens (Eukaryotes > Fungi > Ascomycetes > Eurotiomycetes)
Derived from the reference map by orthology, which does not show that the pathway is active here.
Only part of this genome's gene assignments is listed here.
Class: Genetic Information Processing > Replication and repair

Interactions and regulation (reference wiring, genes placed by orthology):
- Key: -> activation, -| inhibition, => induced expression, =| repressed expression, --- binding, -+- dissociation, ..> indirect effect, -/- lost interaction, ... state change.
- PFLUO_LOCUS2343 -> atrA
- PFLUO_LOCUS6944 --- PFLUO_LOCUS9199
- PFLUO_LOCUS6478 -> PFLUO_LOCUS5181

Genes:
- PFLUO_LOCUS669 (300792773): DNA polymerase zeta [K02350; EC 2.7.7.7]
- PFLUO_LOCUS6944 (300793056): DNA topoisomerase III [K03165; EC 5.6.2.1]
- PFLUO_LOCUS6029 (300792040): DNA polymerase eta [K03509; EC 2.7.7.7]
- PFLUO_LOCUS9063 (300795411): DNA polymerase iota [K03510; EC 2.7.7.7]
- PFLUO_LOCUS3400 (300789121): DNA polymerase kappa [K03511; EC 2.7.7.7]
- PFLUO_LOCUS5306 (300791237): DNA repair protein RAD51 [K04482]
- atrA (300789315): serine/threonine-protein kinase ATR [K06640; EC 2.7.11.1]
- PFLUO_LOCUS9199 (300795561): replication factor A1 [K07466]
- PFLUO_LOCUS5181 (300791098): DNA mismatch repair protein MLH1 [K08734]
- PFLUO_LOCUS1741 (300787277): crossover junction endonuclease MUS81 [K08991; EC 3.1.22.-]
- PFLUO_LOCUS3266 (300788971): DNA excision repair protein ERCC-4 [K10848; EC 3.1.-.-]
- PFLUO_LOCUS2343 (300787946): telomere length regulation protein [K11137]
- PFLUO_LOCUS5168 (300791083): WD repeat-containing protein 48 [K15361]
- PFLUO_LOCUS6478 (300792538): fanconi-associated nuclease 1 [K15363; EC 3.1.21.-, 3.1.4.1]
